Response to heavy metals

Organism: Nymphaea colorata
Source: Plant Reactome R-NCO-9618278; GO: response to abiotic stimulus (GO:0009628)

Inferred computationally, by protein orthology, from the curated rice pathway; names of forms and residue numbers follow that pathway's proteins.

Parent pathway: Responses to stimuli: abiotic stimuli and stresses
Sub-pathways:
- Arsenic uptake and detoxification
- Response to Aluminum stress

Genes (sub-pathways included) (17): NC12G0095680, NC12G0249110, NC13G0028170, NC14G0013910, NC1G0088640, NC1G0148590, NC2G0036680, NC3G0229770, NC6G0098350, NC6G0256610, NC6G0269630, NC7G0292490, NC8G0271000, NC9G0172690, NC9G0276270, NC9G0276280, NC9G0276290